Organism: Paraburkholderia aromaticivorans. Proteins placed by automatic annotation (unreviewed entries).

Other members. Genes: CJU94_32340 (A0A248VV28)

Pathway: lipooligosaccharide biosynthesis (bacterial outer membrane biogenesis) in Paraburkholderia aromaticivorans.
